Glycerophospholipid metabolism in Ferroplasma acidarmanus Fer1

Class: Membrane lipid metabolism. Proteins placed by automatic annotation (unreviewed entries).

Member: sn-glycerol-1-phosphate dehydrogenase (EC 1.1.1.261). Genes: egsA (FACI_IFERC00001G1280, S0AT67)
  sn-glycerol 1-phosphate + NADP(+) = dihydroxyacetone phosphate + NADPH + H(+) [RHEA:21416]
  sn-glycerol 1-phosphate + NAD(+) = dihydroxyacetone phosphate + NADH + H(+) [RHEA:21412]
Member: phosphoglycerol geranylgeranyltransferase (EC 2.5.1.41). Genes: FACI_IFERC00001G0508 (S0AMG9)
  sn-glycerol 1-phosphate + (2E,6E,10E)-geranylgeranyl diphosphate = sn-3-O-(geranylgeranyl)glycerol 1-phosphate + diphosphate [RHEA:23404]
Member: CDP-2,3-bis-(O-geranylgeranyl)-sn-glycerol synthase (EC 2.7.7.67). Genes: carS (FACI_IFERC00001G0999, S0ASH0)
  2,3-bis-O-(geranylgeranyl)-sn-glycerol 1-phosphate + CTP + H(+) = CDP-2,3-bis-O-(geranylgeranyl)-sn-glycerol + diphosphate [RHEA:25690]
Member: 2,3-bis-O-geranylgeranyl-sn-glycerol 1-phosphate reductase [NAD(P)H] (EC 1.3.1.101). Genes: FACI_IFERC00001G0166 (S0AMA9)
  a 2,3-bis-O-phytanyl-sn-glycerol 1-phospholipid + 8 A = a 2,3-bis-O-(geranylgeranyl)-sn-glycerol 1-phospholipid + 8 AH2 [RHEA:64376]
  CDP-2,3-bis-O-(geranylgeranyl)-sn-glycerol + 8 AH2 = CDP-2,3-bis-O-(phytanyl)-sn-glycerol + 8 A [RHEA:84207]
  archaetidylserine + 8 AH2 = 2,3-bis-O-phytanyl-sn-glycero-3-phospho-L-serine + 8 A [RHEA:84215]
  2,3-bis-O-(phytanyl)-sn-glycerol 1-phosphate + 8 NADP(+) = 2,3-bis-O-(geranylgeranyl)-sn-glycerol 1-phosphate + 8 NADPH + 8 H(+) [RHEA:36035]
  2,3-bis-O-(phytanyl)-sn-glycerol 1-phosphate + 8 NAD(+) = 2,3-bis-O-(geranylgeranyl)-sn-glycerol 1-phosphate + 8 NADH + 8 H(+) [RHEA:36039]
